One subsystem of EMBL GEMs Onion yellows phytoplasma OY M onion yellows, a genome-scale metabolic model of Onion yellows phytoplasma OY M onion yellows: 10 reactions.
The model file names no subsystems; reactions are grouped by the subsystem or pathway that their identifiers have in BiGG, VMH, KEGG or MetaCyc, so a group may be only a fragment of its pathway.

reaction | equation | compartment | EC | gene rule | PMID
Acyl-[acyl-carrier-protein] synthetase (n-C14:0) | Acyl carrier protein + ATP + Tetradecanoate (n-C14:0) -> AMP + Myristoyl-ACP (n-C14:0ACP) + Diphosphate | cytosol | 6.2.1.20 | - | -
Acyl-[acyl-carrier-protein] synthetase  (n-C16:0) | Acyl carrier protein + ATP + Hexadecanoate (n-C16:0) -> AMP + Palmitoyl-ACP (n-C16:0ACP) + Diphosphate | cytosol | 6.2.1.20 | - | -
Acyl-[acyl-carrier-protein] synthetase  (n-C18:0) | Acyl carrier protein + ATP + Octadecanoate (n-C18:0) -> AMP + Octadecanoyl-ACP (n-C18:0ACP) + Diphosphate | cytosol | 6.2.1.20 | - | -
Acyl-[acyl-carrier-protein] synthetase  (n-C12:0) | Acyl carrier protein + ATP + Dodecanoate (n-C12:0) -> AMP + Dodecanoyl-ACP (n-C12:0ACP) + Diphosphate | cytosol | 6.2.1. | - | -
Fatty-acid-CoA ligase (tetradecenoate transport via vectoral Co-A coupling) | ATP [cytosol] + CoA [cytosol] + H+ [periplasm] + Tetradecenoate (n-C14:1) [periplasm] -> AMP [cytosol] + H+ [cytosol] + Diphosphate [cytosol] + Tetradecenoyl-CoA (n-C14:1CoA) [cytosol] | several | - | - | -
Fatty-acid-CoA thioesterase (tetradecenoate) | H2O + Tetradecenoyl-CoA (n-C14:1CoA) -> CoA + H+ + Tetradecenoate (n-C14:1) | cytosol | - | - | -
Fatty-acid-CoA ligase (hexadecenoate transport via vectoral Co-A coupling) | ATP [cytosol] + CoA [cytosol] + H+ [periplasm] + Hexadecenoate (n-C16:1) [periplasm] -> AMP [cytosol] + H+ [cytosol] + Hexadecenoyl-CoA (n-C16:1CoA) [cytosol] + Diphosphate [cytosol] | several | - | - | -
Fatty-acid-CoA thioesterase (hexadecenoate) | H2O + Hexadecenoyl-CoA (n-C16:1CoA) -> CoA + H+ + Hexadecenoate (n-C16:1) | cytosol | - | - | -
Acyl-[acyl-carrier-protein] synthetase  (n-C16:1) | Acyl carrier protein + ATP + Hexadecenoate (n-C16:1) -> AMP + Cis-hexadec-9-enoyl-[acyl-carrier protein] (n-C16:1) + Diphosphate | cytosol | - | - | -
PBP substrate translocator | Undecaprenyl-diphospho-N-acetylmuramoyl-(N-acetylglucosamine)-L-ala-D-glu-meso-2,6-diaminopimeloyl-D-ala-D-ala [cytosol] <-> Undecaprenyl-diphospho-N-acetylmuramoyl-(N-acetylglucosamine)-L-ala-D-glu-meso-2,6-diaminopimeloyl-D-ala-D-ala [extracellular space] | several | - | - | -

Subsystem: Cell Envelope Biosynthesis